# Chromatin organisation > post-translational histone modification > PRC1 bifunctional histone ubiquitination and methylation reader complex > core components > modification writer component RING1

Organism: Avicennia marina
Source: MapMan bin assignment (PLAZA 5.0)

Genes assigned to this bin (3):
- MSTRG.7344
- MSTRG.15867
- MSTRG.14708

Identifier: 12.3.6.1.2
Parent bin: Chromatin organisation > post-translational histone modification > PRC1 bifunctional histone ubiquitination and methylation reader complex > core components
